LPS lipid A biosynthesis in Vagococcus coleopterorum

Class: Bacterial outer membrane biogenesis. Proteins placed by automatic annotation (unreviewed entries).

Member: glucosamine-1-phosphate N-acetyltransferase (EC 2.3.1.157); UDP-N-acetylglucosamine diphosphorylase (EC 2.7.7.23). Genes: glmU (G7081_01765, A0A6G8ALQ8)
  alpha-D-glucosamine 1-phosphate + acetyl-CoA = N-acetyl-alpha-D-glucosamine 1-phosphate + CoA + H(+) [RHEA:13725]
  N-acetyl-alpha-D-glucosamine 1-phosphate + UTP + H(+) = UDP-N-acetyl-alpha-D-glucosamine + diphosphate [RHEA:13509]
